MapMan bin: Solute transport > carrier-mediated transport > BART superfamily > BASS family > 2-keto acid transporter (BAT)
Species: Carpinus fangiana
Database: MapMan bin assignment (PLAZA 5.0)
Identifier: 24.2.5.1.1
Parent bin: Solute transport > carrier-mediated transport > BART superfamily > BASS family

Genes assigned to this bin (4):
Cfa004493, Cfa012043, Cfa003304, Cfa010672
